Lipid metabolism > sphingolipid biosynthesis > glycosylinositol phosphorylceramide (GIPC) biosynthesis
Saccharum spontaneum, MapMan bin assignment (PLAZA 5.0)

Identifier: 5.4.14
Parent bin: Lipid metabolism > sphingolipid biosynthesis
Child terms with annotated genes: Lipid metabolism > sphingolipid biosynthesis > glycosylinositol phosphorylceramide (GIPC) biosynthesis > inositol phosphorylceramide synthase (IPCS) (7); Lipid metabolism > sphingolipid biosynthesis > glycosylinositol phosphorylceramide (GIPC) biosynthesis > inositol phosphorylceramide glucuronosyltransferase (IPUT1) (4); Lipid metabolism > sphingolipid biosynthesis > glycosylinositol phosphorylceramide (GIPC) biosynthesis > GIPC mannosyltransferase (GMT1) (3); Lipid metabolism > sphingolipid biosynthesis > glycosylinositol phosphorylceramide (GIPC) biosynthesis > GIPC N-acetylglucosamine transferase (GINT1) (6)

Lipid metabolism > sphingolipid biosynthesis > glycosylinositol phosphorylceramide (GIPC) biosynthesis > inositol phosphorylceramide synthase (IPCS) (7):
Sspon.02G0028570-1A, Sspon.02G0028570-2C, Sspon.02G0028570-3D, Sspon.03G0002650-1A, Sspon.03G0002650-1P, Sspon.03G0002650-2B, Sspon.03G0002650-3C

Lipid metabolism > sphingolipid biosynthesis > glycosylinositol phosphorylceramide (GIPC) biosynthesis > inositol phosphorylceramide glucuronosyltransferase (IPUT1) (4):
- Sspon.05G0007040-1A
- Sspon.05G0007040-2B
- Sspon.05G0007040-3C
- Sspon.05G0007040-4D

Lipid metabolism > sphingolipid biosynthesis > glycosylinositol phosphorylceramide (GIPC) biosynthesis > GIPC mannosyltransferase (GMT1) (3):
- Sspon.08G0001930-1A
- Sspon.08G0001930-3D
- Sspon.08G0001930-2C

Lipid metabolism > sphingolipid biosynthesis > glycosylinositol phosphorylceramide (GIPC) biosynthesis > GIPC N-acetylglucosamine transferase (GINT1) (6):
- Sspon.01G0046350-1B
- Sspon.01G0046350-2C
- Sspon.07G0003160-1A
- Sspon.07G0003160-1P
- Sspon.07G0003160-2B
- Sspon.07G0003160-3D
